Organism: Homo sapiens
Evidence: text mining, prediction, high-throughput screens or automatic expansion of pathway diagrams; not curated as such by hand

Text-mined or predicted regulation:
1. Transcription factors without a cited paper, each regulates transcription of [this gene product]: CEBPA, CTCF, EGR1, ESR1, FOS, FOXA1, GATA3, HNF4A, PRDM14, SOX2, TAL1, TFAP2C [PAZAR, DoRothEA confidence D]

Target: ZNF254
Identifier: O75437
Protein name: Zinc finger protein 254